# Flagellar assembly - Aquimarina rhodophyticola
KEGG pathway arho02040
Organism: Aquimarina rhodophyticola (Prokaryotes > Bacteria > Bacteroidota > Aquimarina)
Derived from the reference map by orthology, which does not show that the pathway is active here.
Only part of this genome's gene assignments is listed here.
Class: Cellular Processes > Cell motility

## Genes
  rpoN (ACE939_11560): RNA polymerase sigma-54 factor [K03092]
